A KEGG organism pathway
Organism: Clostridium innocuum (Prokaryotes > Bacteria > Clostridia > Clostridium)
Genes are placed on KEGG's reference pathway by orthology. The organism may not use every step.

[Reaction sequence 1 (genes listed for only part of it)]
1) D-Glyceraldehyde 3-phosphate + Pyruvate <=> 1-Deoxy-D-xylulose 5-phosphate. Pyruvate + D-Glyceraldehyde 3-phosphate <=> 1-Deoxy-D-xylulose 5-phosphate + CO2 (R05636, EC 2.2.1.7). Catalysed by 1-deoxy-D-xylulose-5-phosphate synthase: dxs (G4D55_10725).
2) 1-Deoxy-D-xylulose 5-phosphate => 2-C-Methyl-D-erythritol 4-phosphate. 2-C-Methyl-D-erythritol 4-phosphate + NADP+ <=> 1-Deoxy-D-xylulose 5-phosphate + NADPH + H+ (R05688, EC 1.1.1.267). Catalysed by 1-deoxy-D-xylulose-5-phosphate reductoisomerase: G4D55_10250.
3) 2-C-Methyl-D-erythritol 4-phosphate => 4-(Cytidine 5'-diphospho)-2-C-methyl-D-erythritol. 2-C-Methyl-D-erythritol 4-phosphate + CTP <=> 4-(Cytidine 5'-diphospho)-2-C-methyl-D-erythritol + Diphosphate (R05633, EC 2.7.7.60). Catalysed by 2-C-methyl-D-erythritol 4-phosphate cytidylyltransferase: ispD (G4D55_02590).
4) 4-(Cytidine 5'-diphospho)-2-C-methyl-D-erythritol => 2-Phospho-4-(cytidine 5'-diphospho)-2-C-methyl-D-erythritol. 4-(Cytidine 5'-diphospho)-2-C-methyl-D-erythritol + ATP <=> 2-Phospho-4-(cytidine 5'-diphospho)-2-C-methyl-D-erythritol + ADP (R05634, EC 2.7.1.148). Catalysed by 4-diphosphocytidyl-2-C-methyl-D-erythritol kinase: G4D55_00630.
5) 2-Phospho-4-(cytidine 5'-diphospho)-2-C-methyl-D-erythritol => 2-C-Methyl-D-erythritol 2,4-cyclodiphosphate. 2-Phospho-4-(cytidine 5'-diphospho)-2-C-methyl-D-erythritol <=> 2-C-Methyl-D-erythritol 2,4-cyclodiphosphate + CMP (R05637, EC 4.6.1.12). Catalysed by 2-C-methyl-D-erythritol 2,4-cyclodiphosphate synthase: G4D55_20240.
6) 2-C-Methyl-D-erythritol 2,4-cyclodiphosphate => 1-Hydroxy-2-methyl-2-butenyl 4-diphosphate. 2-C-Methyl-D-erythritol 2,4-cyclodiphosphate + 2 Reduced ferredoxin <=> 1-Hydroxy-2-methyl-2-butenyl 4-diphosphate + H2O + 2 Oxidized ferredoxin (R08689, EC 1.17.7.1). Catalysed by (E)-4-hydroxy-3-methylbut-2-enyl-diphosphate synthase: ispG (G4D55_10955). Alternatively: 1-Hydroxy-2-methyl-2-butenyl 4-diphosphate + H2O + Oxidized flavodoxin <=> 2-C-Methyl-D-erythritol 2,4-cyclodiphosphate + Reduced flavodoxin (R10859, EC 1.17.7.3). Catalysed by (E)-4-hydroxy-3-methylbut-2-enyl-diphosphate synthase: ispG.
7) 1-Hydroxy-2-methyl-2-butenyl 4-diphosphate => Isopentenyl diphosphate. 1-Hydroxy-2-methyl-2-butenyl 4-diphosphate + 2 Reduced ferredoxin + 2 H+ <=> Isopentenyl diphosphate + 2 Oxidized ferredoxin + H2O (R05884, EC 1.17.7.4). Catalysed by 4-hydroxy-3-methylbut-2-en-1-yl diphosphate reductase: ispH (G4D55_10975).
8) Isopentenyl diphosphate <=> Dimethylallyl diphosphate. Reaction R01123. No gene is listed for this step.

[Reaction sequence 2]
1) Dimethylallyl diphosphate + Isopentenyl diphosphate => Geranyl diphosphate. Dimethylallyl diphosphate + Isopentenyl diphosphate <=> Diphosphate + Geranyl diphosphate (R01658, EC 2.5.1.1). Catalysed by geranylgeranyl diphosphate synthase, type II: G4D55_10720.
2) Geranyl diphosphate + Isopentenyl diphosphate => trans,trans-Farnesyl diphosphate. Geranyl diphosphate + Isopentenyl diphosphate <=> Diphosphate + trans,trans-Farnesyl diphosphate (R02003, EC 2.5.1.10). Catalysed by geranylgeranyl diphosphate synthase, type II: G4D55_10720.
3) trans,trans-Farnesyl diphosphate + Isopentenyl diphosphate => Geranylgeranyl diphosphate. trans,trans-Farnesyl diphosphate + Isopentenyl diphosphate <=> Diphosphate + Geranylgeranyl diphosphate (R02061, EC 2.5.1.29). Catalysed by geranylgeranyl diphosphate synthase, type II: G4D55_10720.

[Further reactions]
  Acetyl-CoA <=> Acetoacetyl-CoA. 2 Acetyl-CoA <=> CoA + Acetoacetyl-CoA (R00238, EC 2.3.1.9). Catalysed by acetyl-CoA C-acetyltransferase: G4D55_11860, G4D55_11865.
  1-Hydroxy-2-methyl-2-butenyl 4-diphosphate => Dimethylallyl diphosphate. Dimethylallyl diphosphate + 2 Oxidized ferredoxin + H2O <=> 1-Hydroxy-2-methyl-2-butenyl 4-diphosphate + 2 Reduced ferredoxin + 2 H+ (R08210, EC 1.17.7.4). Catalysed by 4-hydroxy-3-methylbut-2-en-1-yl diphosphate reductase: ispH.
  trans,trans-Farnesyl diphosphate => di-trans,poly-cis-Undecaprenyl diphosphate. trans,trans-Farnesyl diphosphate + 8 Isopentenyl diphosphate <=> di-trans,poly-cis-Undecaprenyl diphosphate + 8 Diphosphate (R06447, EC 2.5.1.31). Catalysed by undecaprenyl diphosphate synthase: G4D55_10240.

This pathway is Terpenoid backbone biosynthesis - Clostridium innocuum.
KEGG pathway ciu00900
Class: Metabolism > Metabolism of terpenoids and polyketides
